L-phenylalanine degradation in Bradyrhizobium lablabi

Class: Amino-acid degradation. Proteins placed by automatic annotation (unreviewed entries).

Sub-pathway: acetoacetate and fumarate from L-phenylalanine
Step 4 of 6: homogentisate 1,2-dioxygenase (EC 1.13.11.5). Genes: hmgA (CQ14_10975, A0A0R3MMA3), hmgA (SAMN05444159_4304, A0A1M6VQ42)
  homogentisate + O2 = 4-maleylacetoacetate + H(+) [RHEA:15449]

Not placed at a step:
Other members. Genes: CQ14_10980 (A0A0R3MS09), SAMN05444159_4305 (A0A1M6VPL7)
